A KEGG organism pathway
Organism: Ignatzschineria rhizosphaerae (Prokaryotes > Bacteria > other Gammaproteobacteria > Ignatzschineria)
Projected from a reference pathway through KEGG orthologs, so not all of it need apply to this organism.
Only part of this genome's gene assignments is listed here.

Reaction sequence 1
(1) Anthranilate => Catechol. Anthranilate + Oxygen + NADH + H+ <=> Catechol + Ammonia + CO2 + NAD+ (R00823, EC 1.14.12.1). Catalysed by anthranilate 1,2-dioxygenase (deaminating, decarboxylating) large subunit: antA (MMG00_00665); anthranilate 1,2-dioxygenase (deaminating, decarboxylating) small subunit: antB (MMG00_00670); anthranilate 1,2-dioxygenase reductase component: antC (MMG00_00675). Alternatively: Anthranilate + Oxygen + NADPH + H+ <=> Catechol + Ammonia + CO2 + NADP+ (R00825, EC 1.14.12.1). Catalysed by anthranilate 1,2-dioxygenase (deaminating, decarboxylating) large subunit: antA; anthranilate 1,2-dioxygenase (deaminating, decarboxylating) small subunit: antB; anthranilate 1,2-dioxygenase reductase component: antC.

Further reactions
* 2-Hydroxy-1,4-benzoquinone <=> Benzene-1,2,4-triol. 2-Hydroxy-1,4-benzoquinone + NADH + H+ <=> Benzene-1,2,4-triol + NAD+ (R05399, EC 1.6.5.7). Catalysed by 2-hydroxy-1,4-benzoquinone reductase: MMG00_06180.
* Phenol => 4-Hydroxybenzoate. 4-Hydroxybenzoate <=> Phenol + CO2 (R01238, EC 4.1.1.61). Catalysed by flavin prenyltransferase: MMG00_01450.

This pathway is Aminobenzoate degradation - Ignatzschineria rhizosphaerae.
KEGG pathway ign00627
Class: Metabolism > Xenobiotics biodegradation and metabolism

Modules complete in this genome
* Anthranilate degradation, anthranilate => catechol (M00637)
